Organism: Priestia aryabhattai K13, genome GCF_002688605.1 (Bacilli); 7 of 12 orthologous groups of one pathway present.

- ribA, GTP cyclohydrolase II (COG0807; EC 3.5.4.25): CR091_RS06435 (WP_028414135.1, 397 aa), CR091_RS09435 (WP_028413666.1, 249 aa)
- RibD1, Diaminohydroxyphosphoribosylaminopyrimidine deaminase (COG0117; EC 3.5.4.26): CR091_RS09440 (WP_033578754.1, 363 aa)
- RibD2, 5-amino-6-(5-phosphoribosylamino)uracil reductase (COG1985; EC 1.1.1.193): CR091_RS09440 (WP_033578754.1, 363 aa)
- RibB, 3,4-dihydroxy-2-butanone 4-phosphate synthase (COG0108; EC 4.1.99.12): CR091_RS06435 (WP_028414135.1, 397 aa)
- RibE, 6,7-dimethyl-8-ribityllumazine synthase (COG0054; EC 2.5.1.78): CR091_RS06440 (WP_013056007.1, 156 aa)
- RibC, Riboflavin synthase (COG0307; EC 2.5.1.9): CR091_RS06430 (WP_028414136.1, 219 aa)
- RibF1, FAD synthase (COG0196; EC 2.7.7.2): CR091_RS09960 (WP_098999880.1, 240 aa), CR091_RS20230 (WP_099331251.1, 318 aa)
Not found in this genome: gch3 (COG2429), ArfB (COG1402), RibCA (COG1731), RifK (COG1339), RibL (COG0615)

Pathway or system: Riboflavin/FAD biosynthesis.
